C3C5 convertase (2)

Organism: Bos taurus

Reactions it takes part in:
Complement C2 => C3C5 convertase (2) + Complement C2-B
Complement C2-A + Complement C4-B => C3C5 convertase (2)
Complement C3b + C3C5 convertase (2) => C2a,C3b,C4b Convertase

Regulation:
Complement C4-B activates (+) C3C5 convertase (2)
C3C5 convertase (2) activates (+) Complement C5
C3C5 convertase (2) activates (+) Complement C3

Subunits:
Complement C4 (C4, UniProt Q27993). Non-enzymatic component of C3 and C5 convertases and thus essential for the propagation of the classical complement pathway. Covalently binds to immunoglobulins and immune complexes and enhances the solubilization of immune aggregates and the clearance of IC through CR1 on erythrocytes (By similarity).
Complement C2 (C2, UniProt Q3SYW2), EC 3.4.21.43. Component C2 which is part of the classical pathway of the complement system is cleaved by activated factor C1 into two fragments: C2b and C2a. C2a, a serine protease, then combines with complement factor C4b to generate the C3 or C5 convertase (By similarity).